L-Alanine Metabolism (SMP0492138)

Organism: Acinetobacter calcoaceticus PHEA-2
Category: Metabolite Pathway / Metabolic
Propagated by homology from SMP0000810

Compounds and other labels in the diagram
Adenosine diphosphate; Adenosine triphosphate; Ammonium; an [L-cysteine desulfurase] L-cysteine persulfide; D-Alanine; D-Alanyl-D-alanine; Hydroquinone; L-Alanine; L-Cysteine;  L-Glutamate; L-Glutamic acid; L-Valine; Oxoglutaric acid; Phosphate; Pyruvic acid; Quinone; Water; α-Ketoisovaleric acid

Summary
L-alanine is an essential component of proteins and peptidoglycan. The latter also contains about three molecules of D-alanine for every L-alanine. Only about 10 percent of the total alanine synthesized flows into peptidoglycan.There are at least 3 ways to begin the biosynthesis of alanine. The first method for alanine biosynthesis begins with L-cysteine produced from L-cysteine biosynthesis pathway. L-cysteine reacts with an [L-cysteine desulfurase] L-cysteine persulfide through a cysteine desulfurase resulting in a release of [L-cysteine desulfurase] l-cysteine persulfide and L-alanine. The second method starts with pyruvic acid reacting with L-glutamic acid through a glutamate-pyruvate aminotransferase resulting in a oxoglutaric acid and L-alanine. The third method starts with L-glutamic acid interacting with Alpha-ketoisovaleric acid through a valine transaminase resulting in an oxoglutaric acid and L-valine. L-valine reacts with pyruvic acid through a valine-pyruvate aminotransferase resulting Alpha-ketoisovaleric acid and L-alanine. This first step of the pathway, which can be catalyzed by either of two racemases (biosynthetic or catabolic), also serves an essential role in biosynthesis because its product, D-alanine, is an essential component of cell wall peptidoglycan (murein). D-alanine is metabolized by an ATP driven D-alanine ligase A and B resulting in D-alanyl-D-alanine. This product is incorporated into the peptidoglycan biosynthesis. L-alanine is metabolized with alanine racemase, either catabolic or metabolic resulting in a D-alanine. This compound reacts with water and a quinone through a D-amino acid dehydrogenase resulting in Pyruvic acid, hydroquinone and ammonium, thus entering the central metabolism and thereby can serve as a total source of carbon and energy. The role of the dadX racemase is degradative and dadX racemase can be induced by alanine and is subject to catabolite repression.